Glycerol degradation via glycerol kinase pathway in Setaria viridis

Class: Polyol metabolism. Proteins placed by automatic annotation (unreviewed entries).

Sub-pathway: sn-glycerol 3-phosphate from glycerol
Step 1 of 1: glycerol kinase (EC 2.7.1.30). Genes: SEVIR_7G273600v2 (A0A4U6TX76)
  glycerol + ATP = sn-glycerol 3-phosphate + ADP + H(+) [RHEA:21644]
